MapMan bin: Protein biosynthesis > organelle machinery > mitochondrial ribosome biogenesis > large ribosomal subunit proteome > component uL4m
Species: Physcomitrium patens
Database: MapMan bin assignment (MapMan store resource 542)
Identifier: 17.6.1.2.4
Parent bin: Protein biosynthesis > organelle machinery > mitochondrial ribosome biogenesis > large ribosomal subunit proteome

Genes assigned to this bin (1):
- pp3c13_15330v3.1
